A KEGG organism pathway
Organism: Campylobacter lanienae (Prokaryotes > Bacteria > Campylobacterota > Campylobacter)
The steps and any description are KEGG's general ones. This genome's genes are matched to them by orthology.

## Interactions and regulation (reference wiring, genes placed by orthology)
  Key: -> activation, -| inhibition, => induced expression, =| repressed expression, --- binding, -+- dissociation, ..> indirect effect, -/- lost interaction, ... state change.
  luxS is linked to R-THMF (relation type not given)

## Genes
  luxS (CLAN_1005): S-ribosylhomocysteine lyase [K07173; EC 4.4.1.21]
  trpE (CLAN_1325): anthranilate synthase component I [K01657; EC 4.1.3.27]
  aroG (CLAN_0692): 2-dehydro-3-deoxyphosphoheptonate aldolase (DAHP synthetase, class II) [K01626; EC 2.5.1.54]
  livK (CLAN_0266): high-affinity branched-chain amino acid transporter, periplasmic Leu/Ile/Val-binding protein [K01999]
  livH (CLAN_0552): high-affinity branched-chain amino acid transporter, permease protein [K01997]
  livM (CLAN_0553): high-affinity branched-chain amino acid transporter, permease protein [K01998]
  livG (CLAN_0554): high-affinity branched-chain amino acid transporter, ATP-binding protein [K01995]
  livF (CLAN_0555): high-affinity branched-chain amino acid transporter, ATP-binding protein [K01996]
  CLAN_0304: acyl-CoA synthetase (AMP-forming)/AMP-acid ligase II [K01897; EC 6.2.1.3]
  ribA (CLAN_0020): GTP cyclohydrolase II [K01497; EC 3.5.4.25]
  ribD (CLAN_1346): diaminohydroxyphosphoribosylaminopyrimidine deaminase / 5-amino-6-(5-phosphoribosylamino)uracil reductase [K11752; EC 3.5.4.26, 1.1.1.193]
  cmeC (CLAN_1531): multidrug efflux system CmeABC, outer membrane lipoprotein CmeC [K18139]
  oxaA (CLAN_0396): membrane protein insertase, YidC/Oxa1 family [K03217]
  secE (CLAN_0507): preprotein translocase SecYEG, SecE subunit [K03073]
  secG (CLAN_0133): preprotein translocase SecYEG, SecG subunit [K03075]
  secY (CLAN_1557): preprotein translocase SecYEG, SecY subunit [K03076]
  yajC (CLAN_0558): preprotein translocase subunit YajC [K03210]
  secA (CLAN_0550): preprotein translocase, SecA subunit [K03070; EC 7.4.2.8]
  ftsY (CLAN_0998): cell division protein FtsY [K03110]
  ffh (CLAN_0403): signal recognition particle protein [K03106; EC 3.6.5.4]

Name of this pathway: Quorum sensing - Campylobacter lanienae
KEGG pathway clx02024
Class: Cellular Processes > Cellular community - prokaryotes

Quorum sensing (QS) is a regulatory system that allows bacteria to share information about cell density and adjust gene expression accordingly. All QS bacteria produce and release chemical signal molecules called autoinducers (AIs) that increase in concentration as a function of cell density. The most commonly studied AIs belong to one of the following three categories: acylated homoserine lactones, also referred to as AI-1, used by Gram-negative bacteria; peptide signals, used by Gram-positive bacteria; and AI-2, used by both Gram-negative and Gram-positive bacteria. QS can be divided into at least 4 steps: production of AIs by the bacterial cell; release of AIs, either actively or passively, into the surrounding environment; recognition of AIs by specific receptors; and leading to changes in gene regulation once they exceed a threshold concentration. The processes controlled by QS include virulence, competence, conjugation, antibiotic production, motility, sporulation, and biofilm formation.
